# Protein modification > phosphorylation > AGC protein kinase superfamily > protein kinase (AGC-VI/PKA)

Organism: Trochodendron aralioides
Source: MapMan bin assignment (PLAZA 5.0)

Genes assigned to this bin (5):
- TAR374G0851
- TAR623G0528
- TAR629G1926
- TAR633G0645
- TAR636G1160

Identifier: 18.4.6.3
Parent bin: Protein modification > phosphorylation > AGC protein kinase superfamily
